L-histidine degradation into L-glutamate in Luteimicrobium xylanilyticum

Class: Amino-acid degradation. Proteins placed by automatic annotation (unreviewed entries).

Sub-pathway: N-formimidoyl-L-glutamate from L-histidine
Step 1 of 3: histidine ammonia-lyase (EC 4.3.1.3). Genes: hutH (KDY119_00086, A0A5P9Q6A8)
  L-histidine = trans-urocanate + NH4(+) [RHEA:21232]
Step 2 of 3: urocanate hydratase (EC 4.2.1.49). Genes: hutU (KDY119_00087, A0A5P9Q5G4)
  4-imidazolone-5-propanoate = trans-urocanate + H2O [RHEA:13101]
Step 3 of 3: imidazolonepropionase (EC 3.5.2.7). Genes: hutI (KDY119_00090, A0A5P9Q5R8)
  4-imidazolone-5-propanoate + H2O = N-formimidoyl-L-glutamate [RHEA:23660]
